EMBL GEMs Arsenicibacter rosenii SM 1: Sulfur metabolism
Organism: Arsenicibacter rosenii SM 1
4 reactions and 4 genes.
The model file names no subsystems; reactions are grouped by the subsystem or pathway that their identifiers have in BiGG, VMH, KEGG or MetaCyc, so a group may be only a fragment of its pathway.

reaction | equation | compartment | EC | gene rule | PMID
Adenosine 5'-phosphosulfate reductase; | Adenosine 5'-phosphosulfate + Reduced thioredoxin -> AMP + 2 H+ + Sulfite + Oxidized thioredoxin | cytosol | 1.8.4.10 | WP_071502386.1 | -
Sulfite reductase (NADPH2) | 5 H+ + 3 Nicotinamide adenine dinucleotide phosphate - reduced + Sulfite -> 3 H2O + Hydrogen sulfide + 3 Nicotinamide adenine dinucleotide phosphate | cytosol | 1.8.1.2 | WP_071502389.1 and WP_071503720.1 | -
FMNH2 dependent monooxygenase | Reduced FMN + O2 + Taurine -> Aminoacetaldehyde + FMN + H+ + H2O + Sulfite | cytosol | - | - | -
Aminoacetaldehyde oxidation | Aminoacetaldehyde + H2O + Nicotinamide adenine dinucleotide -> Glycine + 2 H+ + Nicotinamide adenine dinucleotide - reduced | cytosol | - | WP_071502427.1 | -

Genes: WP_071502427.1, WP_071502386.1, WP_071502389.1, WP_071503720.1